Pantothenate and CoA biosynthesis - Cydia strobilella (spruce-seed moth)
KEGG pathway cstb00770
Organism: Cydia strobilella (spruce-seed moth) (Eukaryotes > Animals > Insects > Lepidoptera)
The steps and any description are KEGG's general ones. This genome's genes are matched to them by orthology.
Class: Metabolism > Metabolism of cofactors and vitamins

## Coenzyme A biosynthesis, pantothenate => CoA (module M00120, complete in this genome)
1) Pantothenate => D-4'-Phosphopantothenate. ATP + Pantothenate <=> ADP + D-4'-Phosphopantothenate (R03018, EC 2.7.1.33). Catalysed by type II pantothenate kinase: fbl (134752150), 134755069.
2) D-4'-Phosphopantothenate => (R)-4'-Phosphopantothenoyl-L-cysteine. ATP + D-4'-Phosphopantothenate + L-Cysteine <=> AMP + Diphosphate + (R)-4'-Phosphopantothenoyl-L-cysteine (R04230, EC 6.3.2.51). Catalysed by phosphopantothenate---cysteine ligase (ATP): Ppcs (134749026).
3) (R)-4'-Phosphopantothenoyl-L-cysteine => Pantetheine 4'-phosphate. (R)-4'-Phosphopantothenoyl-L-cysteine <=> Pantetheine 4'-phosphate + CO2 (R03269, EC 4.1.1.36). Catalysed by phosphopantothenoylcysteine decarboxylase: Ppcdc (134745798).
4) Pantetheine 4'-phosphate <=> Dephospho-CoA. ATP + Pantetheine 4'-phosphate <=> Diphosphate + Dephospho-CoA (R03035, EC 2.7.7.3). Catalysed by phosphopantetheine adenylyltransferase / dephospho-CoA kinase: Ppat-Dpck (134746172).
5) Dephospho-CoA => CoA. ATP + Dephospho-CoA <=> ADP + CoA (R00130, EC 2.7.1.24). Catalysed by phosphopantetheine adenylyltransferase / dephospho-CoA kinase: Ppat-Dpck.

## Pyrimidine degradation, uracil => beta-alanine, thymine => 3-aminoisobutanoate (module M00046, complete in this genome)
1) Uracil <=> 5,6-Dihydrouracil. 5,6-Dihydrouracil + NADP+ <=> Uracil + NADPH + H+ (R00978, EC 1.3.1.2). Catalysed by dihydropyrimidine dehydrogenase (NADP+): su(r) (134744423).
2) 5,6-Dihydrouracil => 3-Ureidopropionate. 5,6-Dihydrouracil + H2O <=> 3-Ureidopropionate (R02269, EC 3.5.2.2). Catalysed by dihydropyrimidinase: CRMP (134751409).
3) 3-Ureidopropionate => beta-Alanine. 3-Ureidopropionate + H2O <=> beta-Alanine + CO2 + Ammonia (R00905, EC 3.5.1.6). Catalysed by beta-ureidopropionase: 134748754, 134748820, 134748869.
4) New starting compound: Thymine => (R)-5,6-Dihydrothymine. (R)-5,6-Dihydrothymine + NADP+ <=> Thymine + NADPH + H+ (R01415, EC 1.3.1.2). Catalysed by dihydropyrimidine dehydrogenase (NADP+): su(r).
5) (R)-5,6-Dihydrothymine => (R)-3-Ureidoisobutyrate. (R)-5,6-Dihydrothymine + H2O <=> (R)-3-Ureidoisobutyrate (R03055, EC 3.5.2.2). Catalysed by dihydropyrimidinase: CRMP.
6) (R)-3-Ureidoisobutyrate => (R)-3-Amino-2-methylpropanoate. (R)-3-Ureidoisobutyrate + H2O <=> (R)-3-Amino-2-methylpropanoate + CO2 + Ammonia (R04666, EC 3.5.1.6). Catalysed by beta-ureidopropionase: 134748754, 134748820, 134748869.

## Further reactions
* L-Valine <=> 3-Methyl-2-oxobutanoic acid. L-Valine + 2-Oxoglutarate <=> 3-Methyl-2-oxobutanoic acid + L-Glutamate (R01214, EC 2.6.1.42). Catalysed by branched-chain amino acid aminotransferase: Bcat (134741523).
* L-Aspartate => beta-Alanine. L-Aspartate <=> beta-Alanine + CO2 (R00489, EC 4.1.1.11). Catalysed by sulfinoalanine decarboxylase / aspartate 1-decarboxylase: black (134745418), 134755762.
* 3-Aminopropanal => beta-Alanine. 3-Aminopropanal + NAD+ + H2O <=> beta-Alanine + NADH + H+ (R00904, EC 1.2.1.3). Catalysed by aldehyde dehydrogenase (NAD+): 134742642, 134742653, 134743607, 134743608, 134743609, 134743610, Aldh (134749003), Aldh-III (134749541).
* CoA + Apo-[acyl-carrier protein] => Acyl-carrier protein + Adenosine 3',5'-bisphosphate. CoA + Apo-[acyl-carrier protein] <=> Adenosine 3',5'-bisphosphate + Acyl-carrier protein (R01625, EC 2.7.8.-). Catalysed by 4'-phosphopantetheinyl transferase: 134743437.
* Pantetheine => Pantetheine 4'-phosphate. ATP + Pantetheine <=> ADP + Pantetheine 4'-phosphate (R02971, EC 2.7.1.33). Catalysed by type II pantothenate kinase: fbl, 134755069.
* N-((R)-Pantothenoyl)-L-cysteine => (R)-4'-Phosphopantothenoyl-L-cysteine. ATP + N-((R)-Pantothenoyl)-L-cysteine <=> ADP + (R)-4'-Phosphopantothenoyl-L-cysteine (R04391, EC 2.7.1.33). Catalysed by type II pantothenate kinase: fbl, 134755069.

## Modules complete in this genome
* Pyrimidine degradation, uracil => beta-alanine, thymine => 3-aminoisobutanoate (M00046)
* Coenzyme A biosynthesis, pantothenate => CoA (M00120)
